EMBL GEMs Malonomonas rubra DSM 5091: Inorganic Ion Transport and Metabolism
Organism: Malonomonas rubra DSM 5091
32 reactions and 32 genes.
The model file names no subsystems; reactions are grouped by the subsystem or pathway that their identifiers have in BiGG, VMH, KEGG or MetaCyc, so a group may be only a fragment of its pathway.

reaction | equation | compartment | EC | gene rule | PMID
CAt6pp: Calcium / sodium antiporter (1:1) | Calcium [cytosol] + Sodium [periplasm] ⇌ Sodium [cytosol] + Calcium [periplasm] | several | - | WP_072909817.1 | -
CLt3_2pp: Chloride transport out via proton antiport (2:1) (periplasm) | H+ [cytosol] + 2 Chloride [periplasm] → 2 Chloride [cytosol] + H+ [periplasm] | several | - | WP_072908660.1 | -
MG2uabcpp: Magnesium (Mg+2) ABC transporter (ubtake, periplasm) | ATP [cytosol] + H2O [cytosol] + Magnesium [periplasm] → ADP [cytosol] + H+ [cytosol] + Magnesium [cytosol] + Phosphate [cytosol] | several | 3.6.3.2 | WP_072905965.1 or WP_072909321.1 | -
MOBDabcpp: Molybdate transport via ABC system (periplasm) | ATP [cytosol] + H2O [cytosol] + Molybdate [periplasm] → ADP [cytosol] + H+ [cytosol] + Molybdate [cytosol] + Phosphate [cytosol] | several | 3.6.3.29 | WP_072910018.1 and WP_072910019.1 and WP_072910020.1 | -
N2Otpp: Nitrious oxide transport (diffusion) | Nitrous oxide [periplasm] ⇌ Nitrous oxide [cytosol] | several | - | none (spontaneous) | -
NAt3_2pp: Sodium proton antiporter (H:NA is 2) (periplasm) | Sodium [cytosol] + 2 H+ [periplasm] → 2 H+ [cytosol] + Sodium [periplasm] | several | - | WP_072909198.1 | -
NAt3pp: Sodium transport out via proton antiport (cytoplasm to periplasm) | Sodium [cytosol] + H+ [periplasm] → H+ [cytosol] + Sodium [periplasm] | several | - | WP_072908007.1 or WP_072909887.1 or WP_084092226.1 | -
NH4tpp: Ammonia reversible transport (periplasm) | Ammonium [periplasm] ⇌ Ammonium [cytosol] | several | - | none (spontaneous) | -
PIuabcpp: Phosphate transport via ABC system (uptake, periplasm) | ATP [cytosol] + H2O [cytosol] + Phosphate [periplasm] → ADP [cytosol] + H+ [cytosol] + 2 Phosphate [cytosol] | several | 3.6.3.27 | WP_072907842.1 and WP_072907844.1 and WP_072907846.1 and WP_072907848.1 | -
SO4t2pp: Sulfate transport in via proton symport (periplasm to cytoplasm) | H+ [periplasm] + Sulfate [periplasm] → H+ [cytosol] + Sulfate [cytosol] | several | - | - | -
CD2t3pp: Cadmium (Cd+2) transport out via proton antiport (periplasm) | Cadmium [cytosol] + H+ [periplasm] → H+ [cytosol] + Cadmium [periplasm] | several | - | WP_072909290.1 | -
CD2tpp: Cadmium (+2) transport in via permease (no H+) | Cadmium [periplasm] → Cadmium [cytosol] | several | - | WP_072909187.1 | -
Cobalt2abcppI: Cobalt II transport via ABC system periplasm I | ATP [cytosol] + H2O [cytosol] + Co2+ [periplasm] → ADP [cytosol] + Co2+ [cytosol] + H+ [cytosol] + Phosphate [cytosol] | several | - | WP_072906013.1 and WP_072906015.1 and WP_072906819.1 | -
COBALT2t3pp: Cobalt (Co+2) transport out via proton antiport (periplasm) | Co2+ [cytosol] + H+ [periplasm] → H+ [cytosol] + Co2+ [periplasm] | several | - | WP_072909290.1 | -
COBALT2tpp: Cobalt transport in via permease (no H+) | Co2+ [periplasm] → Co2+ [cytosol] | several | - | WP_072909187.1 | -
CU2abcpp: Copper (Cu+2) ABC transporter (periplasm) | ATP [cytosol] + Cu2+ [cytosol] + H2O [cytosol] → ADP [cytosol] + H+ [cytosol] + Phosphate [cytosol] + Cu2+ [periplasm] | several | 3.6.3.4 | WP_072905675.1 | -
CU2tpp: Copper transport in via permease (no H+) | Cu2+ [periplasm] → Cu2+ [cytosol] | several | - | WP_072909187.1 | -
FE2abcpp: Iron (II) transport via ABC system (periplasm) | ATP [cytosol] + H2O [cytosol] + Fe2+ [periplasm] → ADP [cytosol] + Fe2+ [cytosol] + H+ [cytosol] + Phosphate [cytosol] | several | - | WP_072905637.1 or WP_072909533.1 | -
FE2t3pp: Iron (Fe+2) transport out via proton antiport (periplasm) | Fe2+ [cytosol] + H+ [periplasm] → H+ [cytosol] + Fe2+ [periplasm] | several | - | WP_072909290.1 | -
FE2tpp: Iron (+2) transport in via permease (no H+) | Fe2+ [periplasm] → Fe2+ [cytosol] | several | - | WP_072909187.1 | -
Kt2pp: Potassium transport in via proton symport (periplasm) | H+ [periplasm] + Potassium [periplasm] → H+ [cytosol] + Potassium [cytosol] | several | - | WP_072908936.1 or WP_072909116.1 | -
Kt3pp: Potassium transport out via proton antiport (periplasm) | Potassium [cytosol] + H+ [periplasm] → H+ [cytosol] + Potassium [periplasm] | several | - | WP_072904881.1 or WP_072908007.1 or WP_072909291.1 or WP_072909887.1 or WP_084092226.1 | -
MN2t3pp: Manganese (Mn+2) transport out via proton antiport (periplasm) | Mn2+ [cytosol] + H+ [periplasm] → H+ [cytosol] + Mn2+ [periplasm] | several | - | WP_072909290.1 | -
MN2tpp: Manganese transport in via permease (no H+) | Mn2+ [periplasm] → Mn2+ [cytosol] | several | - | WP_072909187.1 | -
NI2t3pp: Nickle (Ni+2) transport out via proton antiport (periplasm) | Nickel [cytosol] + H+ [periplasm] → H+ [cytosol] + Nickel [periplasm] | several | - | WP_072909290.1 | -
NI2uabcpp: Nickel transport via ABC system (uptake, periplasm) | ATP [cytosol] + H2O [cytosol] + Nickel [periplasm] → ADP [cytosol] + H+ [cytosol] + Nickel [cytosol] + Phosphate [cytosol] | several | 3.6.3.24 | WP_072906013.1 and WP_072906015.1 and WP_072906819.1 | -
NO2t2rpp: Nitrite transport in via proton symport, reversible (periplasm) | H+ [periplasm] + Nitrite [periplasm] ⇌ H+ [cytosol] + Nitrite [cytosol] | several | - | WP_072910130.1 | -
NO3t7pp: Nitrate transport in via nitrite antiport (periplasm) | Nitrite [cytosol] + Nitrate [periplasm] → Nitrate [cytosol] + Nitrite [periplasm] | several | - | WP_072910130.1 | -
ZN2abcpp: Zinc (Zn+2) ABC transporter, efflux (periplasm) | ATP [cytosol] + H2O [cytosol] + Zinc [cytosol] → ADP [cytosol] + H+ [cytosol] + Phosphate [cytosol] + Zinc [periplasm] | several | 3.6.3.5 | WP_084091984.1 | -
ZN2tpp: Zinc transport in via permease (no H+) | Zinc [periplasm] → Zinc [cytosol] | several | - | WP_072909187.1 | -
ZN2t3pp: Zinc (Zn+2) transport out via proton antiport (periplasm) | Zinc [cytosol] + H+ [periplasm] → H+ [cytosol] + Zinc [periplasm] | several | - | WP_072909290.1 | -
ZNabcpp: Zinc (Zn+2) transport via ABC system (periplasm) | ATP [cytosol] + H2O [cytosol] + Zinc [periplasm] → ADP [cytosol] + H+ [cytosol] + Phosphate [cytosol] + Zinc [cytosol] | several | 3.6.3.5 | WP_072907517.1 and WP_072907519.1 and WP_072907524.1 | -

Genes: WP_072909817.1, WP_072909290.1, WP_072909187.1, WP_072908660.1, WP_072906013.1, WP_072906015.1, WP_072906819.1, WP_072905675.1, WP_072905637.1, WP_072909533.1, WP_072908936.1, WP_072909116.1, WP_072904881.1, WP_072908007.1, WP_072909291.1, WP_072909887.1, WP_084092226.1, WP_072905965.1, WP_072909321.1, WP_072910018.1, WP_072910019.1, WP_072910020.1, WP_072909198.1, WP_072910130.1, WP_072907842.1, WP_072907844.1, WP_072907846.1, WP_072907848.1, WP_084091984.1, WP_072907517.1, WP_072907519.1, WP_072907524.1